Pathway: Lipoic acid metabolism - Micromonospora aurantiaca
KEGG pathway mau00785
Organism: Micromonospora aurantiaca (Prokaryotes > Bacteria > Actinomycetota > Micromonospora)
Genes are placed on KEGG's reference pathway by orthology. The organism may not use every step.
Class: Metabolism > Metabolism of cofactors and vitamins

[Pyruvate oxidation, pyruvate => acetyl-CoA (module M00307, complete in this genome)]
(1) Pyruvate + Thiamin diphosphate => 2-(alpha-Hydroxyethyl)thiamine diphosphate. Pyruvate + Thiamin diphosphate <=> 2-(alpha-Hydroxyethyl)thiamine diphosphate + CO2 (R00014, EC 1.2.4.1). Catalysed by pyruvate dehydrogenase E1 component: Micau_4703, Micau_1271.
(2) 2-(alpha-Hydroxyethyl)thiamine diphosphate + Enzyme N6-(lipoyl)lysine <=> [Dihydrolipoyllysine-residue acetyltransferase] S-acetyldihydrolipoyllysine + Thiamin diphosphate (R03270, EC 1.2.4.1). Catalysed by pyruvate dehydrogenase E1 component: Micau_4703, Micau_1271.
(3) [Dihydrolipoyllysine-residue acetyltransferase] S-acetyldihydrolipoyllysine => Acetyl-CoA + Enzyme N6-(dihydrolipoyl)lysine. Acetyl-CoA + Enzyme N6-(dihydrolipoyl)lysine <=> CoA + [Dihydrolipoyllysine-residue acetyltransferase] S-acetyldihydrolipoyllysine (R02569, EC 2.3.1.12). Catalysed by pyruvate dehydrogenase E2 component (dihydrolipoyllysine-residue acetyltransferase): Micau_4603.
- Alternative to steps 1-3: Pyruvate => Acetyl-CoA. Pyruvate + CoA + NAD+ <=> Acetyl-CoA + CO2 + NADH + H+ (R00209, EC 1.2.1.104). Catalysed by pyruvate dehydrogenase E1 component: Micau_4703, Micau_1271; dihydrolipoyl dehydrogenase: Micau_4602; pyruvate dehydrogenase E2 component (dihydrolipoyllysine-residue acetyltransferase): Micau_4603.
(4) Enzyme N6-(dihydrolipoyl)lysine <=> Enzyme N6-(lipoyl)lysine. Enzyme N6-(dihydrolipoyl)lysine + NAD+ <=> Enzyme N6-(lipoyl)lysine + NADH + H+ (R07618, EC 1.8.1.4). Catalysed by dihydrolipoyl dehydrogenase: Micau_4602.

[Lipoic acid biosynthesis, plants and bacteria, octanoyl-ACP => dihydrolipoyl-E2/H (module M00881, complete in this genome)]
(1) Octanoyl-[acp] => [Lipoyl-carrier protein E2]-N6-octanoyl-L-lysine. Octanoyl-[acp] + Lipoyl-carrier protein E2 <=> [Lipoyl-carrier protein E2]-N6-octanoyl-L-lysine + Acyl-carrier protein (R12427, EC 2.3.1.181). Catalysed by lipoyl(octanoyl) transferase: Micau_4612.
(2) [Lipoyl-carrier protein E2]-N6-octanoyl-L-lysine => Enzyme N6-(dihydrolipoyl)lysine. [Lipoyl-carrier protein E2]-N6-octanoyl-L-lysine + [Fe-S] cluster scaffold protein carrying a [4Fe-4S]2+ cluster + 2 S-Adenosyl-L-methionine + 2 Reduced [2Fe-2S] ferredoxin + 8 H+ <=> Enzyme N6-(dihydrolipoyl)lysine + [Fe-S] cluster scaffold protein + 2 Hydrogen sulfide + 4 Fe2+ + 2 L-Methionine + 2 5'-Deoxyadenosine + 2 Oxidized [2Fe-2S] ferredoxin (R12423, EC 2.8.1.8). Catalysed by lipoyl synthase: Micau_4615.
(3) From the substrate of step 1: Octanoyl-[acp] => [Glycine cleavage system H]-N6-octanoyl-L-lysine. Octanoyl-[acp] + Glycine cleavage system H <=> [Glycine cleavage system H]-N6-octanoyl-L-lysine + Acyl-carrier protein (R12428, EC 2.3.1.181). Catalysed by lipoyl(octanoyl) transferase: Micau_4612.
(4) [Glycine cleavage system H]-N6-octanoyl-L-lysine => Dihydrolipoylprotein. [Glycine cleavage system H]-N6-octanoyl-L-lysine + [Fe-S] cluster scaffold protein carrying a [4Fe-4S]2+ cluster + 2 S-Adenosyl-L-methionine + 2 Reduced [2Fe-2S] ferredoxin + 8 H+ <=> Dihydrolipoylprotein + [Fe-S] cluster scaffold protein + 2 Hydrogen sulfide + 4 Fe2+ + 2 L-Methionine + 2 5'-Deoxyadenosine + 2 Oxidized [2Fe-2S] ferredoxin (R12424, EC 2.8.1.8). Catalysed by lipoyl synthase: Micau_4615.

[Glycine cleavage system (module M00621, complete in this genome)]
(1) Glycine + Lipoylprotein <=> [Protein]-S8-aminomethyldihydrolipoyllysine + CO2 (R03425, EC 1.4.4.2). Catalysed by glycine cleavage system P protein (glycine dehydrogenase): Micau_3209.
(2) [Protein]-S8-aminomethyldihydrolipoyllysine + Tetrahydrofolate <=> Dihydrolipoylprotein + 5,10-Methylenetetrahydrofolate + Ammonia (R04125, EC 2.1.2.10). Catalysed by glycine cleavage system T protein (aminomethyltransferase): Micau_4599.
(3) Dihydrolipoylprotein <=> Lipoylprotein. Dihydrolipoylprotein + NAD+ <=> Lipoylprotein + NADH + H+ (R03815, EC 1.8.1.4). Catalysed by dihydrolipoyl dehydrogenase: Micau_4602.
(4) From the substrate of step 2: Glycine + Tetrahydrofolate => Ammonia + 5,10-Methylenetetrahydrofolate. Glycine + Tetrahydrofolate + NAD+ <=> 5,10-Methylenetetrahydrofolate + Ammonia + CO2 + NADH + H+ (R01221, EC 1.4.1.27). Catalysed by glycine cleavage system P protein (glycine dehydrogenase): Micau_3209; dihydrolipoyl dehydrogenase: Micau_4602; glycine cleavage system T protein (aminomethyltransferase): Micau_4599; glycine cleavage system H protein: Micau_3219.

[Further reactions]
- Links Enzyme N6-(dihydrolipoyl)lysine + 2-Methylpropanoyl-CoA and [Dihydrolipoyllysine-residue (2-methylpropanoyl)transferase] S-(2-methylpropanoyl)dihydrolipoyllysine. 2-Methylpropanoyl-CoA + Enzyme N6-(dihydrolipoyl)lysine <=> CoA + [Dihydrolipoyllysine-residue (2-methylpropanoyl)transferase] S-(2-methylpropanoyl)dihydrolipoyllysine (R02662, EC 2.3.1.168). Catalysed by 2-oxoisovalerate dehydrogenase E2 component (dihydrolipoyl transacylase): Micau_3444, Micau_0147, Micau_5080.
- Links Enzyme N6-(dihydrolipoyl)lysine + (S)-2-Methylbutanoyl-CoA and [Dihydrolipoyllysine-residue (2-methylpropanoyl)transferase] S-(2-methylbutanoyl)dihydrolipoyllysine. (S)-2-Methylbutanoyl-CoA + Enzyme N6-(dihydrolipoyl)lysine <=> CoA + [Dihydrolipoyllysine-residue (2-methylpropanoyl)transferase] S-(2-methylbutanoyl)dihydrolipoyllysine (R03174, EC 2.3.1.168). Catalysed by 2-oxoisovalerate dehydrogenase E2 component (dihydrolipoyl transacylase): Micau_3444, Micau_0147, Micau_5080.
- Links Enzyme N6-(dihydrolipoyl)lysine + 3-Methylbutanoyl-CoA and [Dihydrolipoyllysine-residue (2-methylpropanoyl)transferase] S-(3-methylbutanoyl)dihydrolipoyllysine. 3-Methylbutanoyl-CoA + Enzyme N6-(dihydrolipoyl)lysine <=> CoA + [Dihydrolipoyllysine-residue (2-methylpropanoyl)transferase] S-(3-methylbutanoyl)dihydrolipoyllysine (R04097, EC 2.3.1.168). Catalysed by 2-oxoisovalerate dehydrogenase E2 component (dihydrolipoyl transacylase): Micau_3444, Micau_0147, Micau_5080.
- 2-Oxoglutarate + Thiamin diphosphate => 3-Carboxy-1-hydroxypropyl-ThPP. 2-Oxoglutarate + Thiamin diphosphate <=> 3-Carboxy-1-hydroxypropyl-ThPP + CO2 (R00621, EC 1.2.4.2). Catalysed by multifunctional 2-oxoglutarate metabolism enzyme: Micau_5222.
- 3-Carboxy-1-hydroxypropyl-ThPP + Enzyme N6-(lipoyl)lysine <=> [Dihydrolipoyllysine-residue succinyltransferase] S-succinyldihydrolipoyllysine + Thiamin diphosphate (R03316, EC 1.2.4.2). Catalysed by multifunctional 2-oxoglutarate metabolism enzyme: Micau_5222.
- Links Thiamin diphosphate + 3-Methyl-2-oxobutanoic acid and 2-Methyl-1-hydroxypropyl-ThPP. 3-Methyl-2-oxobutanoic acid + Thiamin diphosphate <=> 2-Methyl-1-hydroxypropyl-ThPP + CO2 (R07599, EC 1.2.4.4). Catalysed by 2-oxoisovalerate dehydrogenase E1 component subunit alpha: Micau_5078, Micau_3446, Micau_0149; 2-oxoisovalerate dehydrogenase E1 component subunit beta: Micau_3445, Micau_5079, Micau_0148; 2-oxoisovalerate dehydrogenase E1 component: Micau_4699.
- Links 2-Methyl-1-hydroxypropyl-ThPP + Enzyme N6-(lipoyl)lysine and Thiamin diphosphate + [Dihydrolipoyllysine-residue (2-methylpropanoyl)transferase] S-(2-methylpropanoyl)dihydrolipoyllysine. 2-Methyl-1-hydroxypropyl-ThPP + Enzyme N6-(lipoyl)lysine <=> [Dihydrolipoyllysine-residue (2-methylpropanoyl)transferase] S-(2-methylpropanoyl)dihydrolipoyllysine + Thiamin diphosphate (R07600, EC 1.2.4.4). Catalysed by 2-oxoisovalerate dehydrogenase E1 component subunit alpha: Micau_5078, Micau_3446, Micau_0149; 2-oxoisovalerate dehydrogenase E1 component subunit beta: Micau_3445, Micau_5079, Micau_0148; 2-oxoisovalerate dehydrogenase E1 component: Micau_4699.
- Links Thiamin diphosphate + 4-Methyl-2-oxopentanoate and 3-Methyl-1-hydroxybutyl-ThPP. 4-Methyl-2-oxopentanoate + Thiamin diphosphate <=> 3-Methyl-1-hydroxybutyl-ThPP + CO2 (R07601, EC 1.2.4.4). Catalysed by 2-oxoisovalerate dehydrogenase E1 component subunit alpha: Micau_5078, Micau_3446, Micau_0149; 2-oxoisovalerate dehydrogenase E1 component subunit beta: Micau_3445, Micau_5079, Micau_0148; 2-oxoisovalerate dehydrogenase E1 component: Micau_4699.
- Links 3-Methyl-1-hydroxybutyl-ThPP + Enzyme N6-(lipoyl)lysine and Thiamin diphosphate + [Dihydrolipoyllysine-residue (2-methylpropanoyl)transferase] S-(3-methylbutanoyl)dihydrolipoyllysine. 3-Methyl-1-hydroxybutyl-ThPP + Enzyme N6-(lipoyl)lysine <=> [Dihydrolipoyllysine-residue (2-methylpropanoyl)transferase] S-(3-methylbutanoyl)dihydrolipoyllysine + Thiamin diphosphate (R07602, EC 1.2.4.4). Catalysed by 2-oxoisovalerate dehydrogenase E1 component subunit alpha: Micau_5078, Micau_3446, Micau_0149; 2-oxoisovalerate dehydrogenase E1 component subunit beta: Micau_3445, Micau_5079, Micau_0148; 2-oxoisovalerate dehydrogenase E1 component: Micau_4699.
- Links Thiamin diphosphate + (S)-3-Methyl-2-oxopentanoic acid and 2-Methyl-1-hydroxybutyl-ThPP. (S)-3-Methyl-2-oxopentanoic acid + Thiamin diphosphate <=> 2-Methyl-1-hydroxybutyl-ThPP + CO2 (R07603, EC 1.2.4.4). Catalysed by 2-oxoisovalerate dehydrogenase E1 component subunit alpha: Micau_5078, Micau_3446, Micau_0149; 2-oxoisovalerate dehydrogenase E1 component subunit beta: Micau_3445, Micau_5079, Micau_0148; 2-oxoisovalerate dehydrogenase E1 component: Micau_4699.
- Links 2-Methyl-1-hydroxybutyl-ThPP + Enzyme N6-(lipoyl)lysine and Thiamin diphosphate + [Dihydrolipoyllysine-residue (2-methylpropanoyl)transferase] S-(2-methylbutanoyl)dihydrolipoyllysine. 2-Methyl-1-hydroxybutyl-ThPP + Enzyme N6-(lipoyl)lysine <=> [Dihydrolipoyllysine-residue (2-methylpropanoyl)transferase] S-(2-methylbutanoyl)dihydrolipoyllysine + Thiamin diphosphate (R07604, EC 1.2.4.4). Catalysed by 2-oxoisovalerate dehydrogenase E1 component subunit alpha: Micau_5078, Micau_3446, Micau_0149; 2-oxoisovalerate dehydrogenase E1 component subunit beta: Micau_3445, Micau_5079, Micau_0148; 2-oxoisovalerate dehydrogenase E1 component: Micau_4699.
- [Dihydrolipoyllysine-residue succinyltransferase] S-succinyldihydrolipoyllysine => Succinyl-CoA + Enzyme N6-(dihydrolipoyl)lysine. Succinyl-CoA + Enzyme N6-(dihydrolipoyl)lysine <=> CoA + [Dihydrolipoyllysine-residue succinyltransferase] S-succinyldihydrolipoyllysine (R02570, EC 2.3.1.61). Catalysed by multifunctional 2-oxoglutarate metabolism enzyme: Micau_5222.

[Modules complete in this genome]
- Glycine cleavage system (M00621)
- Pyruvate oxidation, pyruvate => acetyl-CoA (M00307)
- Lipoic acid biosynthesis, plants and bacteria, octanoyl-ACP => dihydrolipoyl-E2/H (M00881)
